Organism: Flagellimonas aquimarina. Proteins placed by automatic annotation (unreviewed entries).

Sub-pathway: S-adenosyl-L-methionine from L-methionine
Step 1 of 1: methionine adenosyltransferase (EC 2.5.1.6). Genes: metK (DKG77_14060, A0A316KW91)
  L-methionine + ATP + H2O = S-adenosyl-L-methionine + phosphate + diphosphate [RHEA:21080]

Pathway: S-adenosyl-L-methionine biosynthesis (amino-acid biosynthesis) in Flagellimonas aquimarina.
